# Flagellar assembly - Methylophaga thalassica
KEGG pathway mtha02040
Organism: Methylophaga thalassica (Prokaryotes > Bacteria > other Gammaproteobacteria > Methylophaga)
Genes are placed on KEGG's reference pathway by orthology. The organism may not use every step.
Class: Cellular Processes > Cell motility

Genes:
fliE (VSX76_04610): flagellar hook-basal body complex protein FliE [K02408]
fliF (VSX76_04615): flagellar basal-body MS-ring/collar protein FliF [K02409]
fliG (VSX76_04620): flagellar motor switch protein FliG [K02410]
VSX76_04625: flagellar assembly protein FliH [K02411]
fliI (VSX76_04630): flagellar protein export ATPase FliI [K02412; EC 7.4.2.8]
fliJ (VSX76_04635): flagellar export protein FliJ [K02413]
VSX76_04690: flagellar hook-length control protein FliK [K02414]
VSX76_13580: flagellar basal body-associated FliL family protein [K02415]
VSX76_13585: flagellar basal body-associated FliL family protein [K02415]
fliM (VSX76_13590): flagellar motor switch protein FliM [K02416]
fliN (VSX76_13595): flagellar motor switch protein FliN [K02417]
fliO (VSX76_13600): flagellar biosynthetic protein FliO [K02418]
fliP (VSX76_13605): flagellar type III secretion system pore protein FliP [K02419]
fliQ (VSX76_13610): flagellar biosynthesis protein FliQ [K02420]
fliR (VSX76_13615): flagellar biosynthetic protein FliR [K02421]
flhA (VSX76_13625): flagellar biosynthesis protein FlhA [K02400]
flhB (VSX76_13620): flagellar biosynthesis protein FlhB [K02401]
flgA (VSX76_14690): flagellar basal body P-ring formation chaperone FlgA [K02386]
flgB (VSX76_04420): flagellar basal body rod protein FlgB [K02387]
flgC (VSX76_04425): flagellar basal body rod protein FlgC [K02388]
VSX76_04430: flagellar hook assembly protein FlgD [K02389]
flgE (VSX76_04435): flagellar hook protein FlgE [K02390]
flgF (VSX76_04440): flagellar basal-body rod protein FlgF [K02391]
flgG (VSX76_04445): flagellar basal-body rod protein FlgG [K02392]
VSX76_04450: flagellar basal body L-ring protein FlgH [K02393]
VSX76_04455: flagellar basal body P-ring protein FlgI [K02394]
flgJ (VSX76_04460): flagellar assembly peptidoglycan hydrolase FlgJ [K02395]
flgK (VSX76_04465): flagellar hook-associated protein FlgK [K02396]
flgL (VSX76_04470): flagellar hook-associated protein FlgL [K02397]
VSX76_11090: OmpA family protein [K21218]
VSX76_04565: flagellin [K02406]
VSX76_04570: flagellin [K02406]
fliD (VSX76_04580): flagellar filament capping protein FliD [K02407]
fliS (VSX76_04585): flagellar export chaperone FliS [K02422]
VSX76_04590: flagellar protein FliT [K02423]
pomA (VSX76_07990): flagellar motor protein PomA [K02556]
VSX76_13665: flagellar motor protein [K02556]
VSX76_03165: flagellar motor protein MotB [K02557]
VSX76_07995: MotB family protein [K02557]
motD (VSX76_13670): flagellar motor protein MotD [K02557]
flgM (VSX76_14685): flagellar biosynthesis anti-sigma factor FlgM [K02398]
VSX76_14680: flagellar protein FlgN [K02399]
rpoD (VSX76_02985): RNA polymerase sigma factor RpoD [K03086]
VSX76_04595: sigma-54 dependent transcriptional regulator [K10941]
VSX76_15555: RNA polymerase factor sigma-54 [K03092]
VSX76_04605: sigma-54 dependent transcriptional regulator [K10943]
VSX76_13640: RNA polymerase sigma factor FliA [K02405]
